Organism: Propionispora vibrioides. Proteins placed by automatic annotation (unreviewed entries).

Sub-pathway: alpha-ribazole from 5,6-dimethylbenzimidazole
Step 1 of 2: nicotinate-nucleotide--dimethylbenzimidazole phosphoribosyltransferase (EC 2.4.2.21). Genes: SAMN04490178_107119 (A0A1H8TUU7), SAMN04490178_11484 (A0A1H8W6T0)
  5,6-dimethylbenzimidazole + nicotinate beta-D-ribonucleotide = alpha-ribazole 5'-phosphate + nicotinate + H(+) [RHEA:11196]

Pathway: alpha-ribazole biosynthesis (nucleoside biosynthesis) in Propionispora vibrioides.
